Tricarboxylic acid cycle in Rhodohalobacter barkolensis

Class: Carbohydrate metabolism. Proteins placed by automatic annotation (unreviewed entries).

Sub-pathway: (S)-malate from fumarate
Step 1 of 1: fumarate hydratase (EC 4.2.1.2). Genes: aspA (CWD77_00360, A0A2N0VIE5)
  (S)-malate = fumarate + H2O [RHEA:12460]

Sub-pathway: isocitrate from oxaloacetate
Step 1 of 2: citrate synthase (unknown stereospecificity) (EC 2.3.3.16); citrate (Si)-synthase (EC 2.3.3.1). Genes: CWD77_02575 (A0A2N0VJK3), gltA (CWD77_06905, A0A2N0VLV5)
  oxaloacetate + acetyl-CoA + H2O = citrate + CoA + H(+) [RHEA:16845]
Step 2 of 2: aconitate hydratase (EC 4.2.1.3); 2-methylisocitrate dehydratase (EC 4.2.1.99). Genes: acnA (CWD77_12555, A0A2N0VFF1)
  citrate = D-threo-isocitrate [RHEA:10336]
  (2S,3R)-3-hydroxybutane-1,2,3-tricarboxylate = 2-methyl-cis-aconitate + H2O [RHEA:17941]

Sub-pathway: succinyl-CoA from 2-oxoglutarate (dehydrogenase route)
Step 1 of 1: dihydrolipoyllysine-residue succinyltransferase (EC 2.3.1.61). Genes: kgd (CWD77_06575, A0A2N0VLP8)
  N(6)-[(R)-dihydrolipoyl]-L-lysyl-[protein] + succinyl-CoA = N(6)-[(R)-S(8)-succinyldihydrolipoyl]-L-lysyl-[protein] + CoA [RHEA:15213]

Sub-pathway: succinate from succinyl-CoA (ligase route)
Step 1 of 1: succinate--CoA ligase (ADP-forming) (EC 6.2.1.5); succinate--CoA ligase (GDP-forming) (EC 6.2.1.4). Genes: sucC (CWD77_08125, A0A2N0VHC1), sucD (CWD77_02200, A0A2N0VJD2)
  succinate + ATP + CoA = succinyl-CoA + ADP + phosphate [RHEA:17661]
  GTP + succinate + CoA = succinyl-CoA + GDP + phosphate [RHEA:22120]
